Lipid IV(A) biosynthesis in Afipia carboxidovorans OM5

Class: Glycolipid biosynthesis. Proteins placed by automatic annotation (unreviewed entries).

Sub-pathway: lipid IV(A) from (3R)-3-hydroxytetradecanoyl-[acyl-carrier-protein] and UDP-N-acetyl-alpha-D-glucosamine
Step 1 of 6: acyl-[acyl-carrier-protein]--UDP-N-acetylglucosamine O-acyltransferase (EC 2.3.1.129). Genes: lpxA (OCA5_c20570, B6JH77)
  a (3R)-hydroxyacyl-[ACP] + UDP-N-acetyl-alpha-D-glucosamine = a UDP-3-O-[(3R)-3-hydroxyacyl]-N-acetyl-alpha-D-glucosamine + holo-[ACP] [RHEA:67812]
Step 2 of 6: UDP-3-O-acyl-N-acetylglucosamine deacetylase (EC 3.5.1.108). Genes: lpxC (OCA5_c27180, B6JB42)
  a UDP-3-O-[(3R)-3-hydroxyacyl]-N-acetyl-alpha-D-glucosamine + H2O = a UDP-3-O-[(3R)-3-hydroxyacyl]-alpha-D-glucosamine + acetate [RHEA:67816]
